# Protein homeostasis > ubiquitin-proteasome system > membrane-associated protein degradation > CDC48-NPL4-UFD1 chaperone complex > platform ATPase component CDC48

Organism: Schrenkiella parvula
Source: MapMan bin assignment (PLAZA 5.0)

Genes assigned to this bin (5):
- Sp2g14350
- Sp3g00440
- Sp3g08170
- Sp5g09110
- Sp6g39400

Identifier: 19.2.4.1.1
Parent bin: Protein homeostasis > ubiquitin-proteasome system > membrane-associated protein degradation > CDC48-NPL4-UFD1 chaperone complex
